Protein homeostasis > ubiquitin-proteasome system > ubiquitin-fold protein conjugation > RUB/NEDD8 conjugation (neddylation) > RUB activating E1 heterodimer > small component AXR1/AXL
Tarenaya hassleriana, MapMan bin assignment (PLAZA 5.0)

Identifier: 19.2.2.3.2.2
Parent bin: Protein homeostasis > ubiquitin-proteasome system > ubiquitin-fold protein conjugation > RUB/NEDD8 conjugation (neddylation) > RUB activating E1 heterodimer

Genes assigned to this bin (2):
- THA.LOC104800990
- THA.LOC104816043
